Try4
Organism: Mus musculus (translated from human by orthology)
Modification: cleavage
Protein name: Trypsin-4

Substrates and sites (the sources may list a subunit or partner of the modifying enzyme):
F2rl1: Lys36 [SIGNOR; PMID 10978167]; Arg38 [SIGNOR; PMID 10978167]